Organism: Akkermansia muciniphila ATCC BAA-835. Proteins placed by automatic annotation (unreviewed entries).

Sub-pathway: L-glutamate 5-semialdehyde from L-glutamate
Step 1 of 2: glutamate 5-kinase (EC 2.7.2.11). Genes: proB (Amuc_0529, B2UNZ7)
  L-glutamate + ATP = L-glutamyl 5-phosphate + ADP [RHEA:14877]
Step 2 of 2: glutamate-5-semialdehyde dehydrogenase (EC 1.2.1.41). Genes: proA (Amuc_0528, B2UNZ6)
  L-glutamate 5-semialdehyde + phosphate + NADP(+) = L-glutamyl 5-phosphate + NADPH + H(+) [RHEA:19541]

Sub-pathway: L-proline from L-glutamate 5-semialdehyde
Step 1 of 1: pyrroline-5-carboxylate reductase (EC 1.5.1.2). Genes: proC (Amuc_1990, B2UP30)
  L-proline + NADP(+) = (S)-1-pyrroline-5-carboxylate + NADPH + 2 H(+) [RHEA:14109]
  L-proline + NAD(+) = (S)-1-pyrroline-5-carboxylate + NADH + 2 H(+) [RHEA:14105]

Pathway: L-proline biosynthesis (amino-acid biosynthesis) in Akkermansia muciniphila ATCC BAA-835.
